Protoporphyrin-IX biosynthesis in Antricoccus suffuscus

Class: Porphyrin-containing compound metabolism. Proteins placed by automatic annotation (unreviewed entries).

Sub-pathway: 5-aminolevulinate from L-glutamyl-tRNA(Glu)
Step 1 of 2: glutamyl-tRNA reductase (EC 1.2.1.70). Genes: hemA (CLV47_11920, A0A2T0ZS09)
  (S)-4-amino-5-oxopentanoate + tRNA(Glu) + NADP(+) = L-glutamyl-tRNA(Glu) + NADPH + H(+) [RHEA:12344]
Step 2 of 2: glutamate-1-semialdehyde 2,1-aminomutase (EC 5.4.3.8). Genes: hemL (CLV47_11925, A0A2T0ZRV1)
  (S)-4-amino-5-oxopentanoate = 5-aminolevulinate [RHEA:14265]

Sub-pathway: coproporphyrinogen-III from 5-aminolevulinate
Step 1 of 4: porphobilinogen synthase (EC 4.2.1.24). Genes: CLV47_11923 (A0A2T0ZS45)
  2 5-aminolevulinate = porphobilinogen + 2 H2O + H(+) [RHEA:24064]
Step 4 of 4: uroporphyrinogen decarboxylase (EC 4.1.1.37). Genes: hemE (CLV47_102365, A0A2T1A542)
  uroporphyrinogen III + 4 H(+) = coproporphyrinogen III + 4 CO2 [RHEA:19865]
